PlantSEED subsystem: Chorismate biosynthesis

Organism: Medicago truncatula. PlantSEED functional roles with their genes and reactions; genes were assigned by protein similarity to curated Arabidopsis enzymes.

2-keto-3-deoxy-D-arabino-heptulosonate-7-phosphate synthase II (EC 2.5.1.54)
  genes: Medtr2g009080.1, Medtr5g064500.1
  H2O + Phosphoenolpyruvate + D-Erythrose4-phosphate => Phosphate + DAHP
3-dehydroquinate synthase (EC 4.2.3.4)
  genes: Medtr5g022580.1
  DAHP => Phosphate + 5-Dehydroquinate
3-dehydroquinate dehydratase I (EC 4.2.1.10)
  genes: Medtr4g090620.1, Medtr7g114190.1
  5-Dehydroquinate <=> H2O + 3-Dehydroshikimate
Shikimate 5-dehydrogenase I alpha (EC 1.1.1.25)
  genes: Medtr4g090620.1, Medtr7g114190.1
  NADP + Shikimate <=> NADPH + H+ + 3-Dehydroshikimate
5-Enolpyruvylshikimate-3-phosphate synthase (EC 2.5.1.19)
  genes: Medtr4g024620.1
  Phosphoenolpyruvate + 3-phosphoshikimate <=> Phosphate + 5-O--1-Carboxyvinyl-3-phosphoshikimate
Chorismate synthase (EC 4.2.3.5)
  genes: Medtr1g095250.1
  5-O--1-Carboxyvinyl-3-phosphoshikimate => Phosphate + Chorismate

Class: Amino acids

MetaCyc pathways covered: chorismate biosynthesis I; chorismate biosynthesis from 3-dehydroquinate